# Riboflavin metabolism - Brucella vulpis
KEGG pathway bvl00740
Organism: Brucella vulpis (Prokaryotes > Bacteria > Alphaproteobacteria > Brucella)
Genes are placed on KEGG's reference pathway by orthology. The organism may not use every step.
Class: Metabolism > Metabolism of cofactors and vitamins

Riboflavin biosynthesis, plants and bacteria, GTP => riboflavin/FMN/FAD (module M00125, partly present)
1. GTP => 2,5-Diamino-6-(5-phospho-D-ribosylamino)pyrimidin-4(3H)-one. GTP + 4 H2O <=> Formate + 2,5-Diamino-6-(5-phospho-D-ribosylamino)pyrimidin-4(3H)-one + 2 Orthophosphate (R00425, EC 3.5.4.25). Catalysed by 3,4-dihydroxy 2-butanone 4-phosphate synthase / GTP cyclohydrolase II: ribAB (BF3285c1_1320).
2. 2,5-Diamino-6-(5-phospho-D-ribosylamino)pyrimidin-4(3H)-one => 5-Amino-6-(5'-phosphoribosylamino)uracil. 2,5-Diamino-6-(5-phospho-D-ribosylamino)pyrimidin-4(3H)-one + H2O <=> 5-Amino-6-(5'-phosphoribosylamino)uracil + Ammonia (R03459, EC 3.5.4.26). Catalysed by diaminohydroxyphosphoribosylaminopyrimidine deaminase / 5-amino-6-(5-phosphoribosylamino)uracil reductase: ribD (BF3285c1_1551).
3. 5-Amino-6-(5'-phosphoribosylamino)uracil => 5-Amino-6-(5'-phospho-D-ribitylamino)uracil. 5-Amino-6-(5'-phospho-D-ribitylamino)uracil + NADP+ <=> 5-Amino-6-(5'-phosphoribosylamino)uracil + NADPH + H+ (R03458, EC 1.1.1.193). Catalysed by diaminohydroxyphosphoribosylaminopyrimidine deaminase / 5-amino-6-(5-phosphoribosylamino)uracil reductase: ribD.
4. 5-Amino-6-(5'-phospho-D-ribitylamino)uracil => 5-Amino-6-(1-D-ribitylamino)uracil. Reaction R07280. No gene is listed for this step.
5. New starting compound: D-Ribulose 5-phosphate => L-3,4-Dihydroxybutan-2-one 4-phosphate. D-Ribulose 5-phosphate <=> L-3,4-Dihydroxybutan-2-one 4-phosphate + Formate (R07281, EC 4.1.99.12). Catalysed by 3,4-dihydroxy 2-butanone 4-phosphate synthase / GTP cyclohydrolase II: ribAB.
6. 5-Amino-6-(1-D-ribitylamino)uracil + L-3,4-Dihydroxybutan-2-one 4-phosphate => 6,7-Dimethyl-8-(D-ribityl)lumazine. 5-Amino-6-(1-D-ribitylamino)uracil + L-3,4-Dihydroxybutan-2-one 4-phosphate <=> 6,7-Dimethyl-8-(D-ribityl)lumazine + 2 H2O + Orthophosphate (R04457, EC 2.5.1.78). Catalysed by 6,7-dimethyl-8-ribityllumazine synthase: ribH (BF3285c1_1553), ribH (BF3285c2_0225).
7. 6,7-Dimethyl-8-(D-ribityl)lumazine => Riboflavin. 2 6,7-Dimethyl-8-(D-ribityl)lumazine <=> Riboflavin + 5-Amino-6-(1-D-ribitylamino)uracil (R00066, EC 2.5.1.9). Catalysed by riboflavin synthase: ribE (BF3285c1_1552).
8. Riboflavin => FMN. ATP + Riboflavin <=> ADP + FMN (R00549, EC 2.7.1.26). Catalysed by riboflavin kinase / FMN adenylyltransferase: ribF (BF3285c2_0874).
9. FMN => FAD. ATP + FMN <=> Diphosphate + FAD (R00161, EC 2.7.7.2). Catalysed by riboflavin kinase / FMN adenylyltransferase: ribF.

Further reactions
  Reduced FMN => Dimethylbenzimidazole. Reduced FMN + Oxygen <=> Dimethylbenzimidazole + D-Erythrose 4-phosphate + H2O (R09083, EC 1.13.11.79). Catalysed by 5,6-dimethylbenzimidazole synthase: BF3285c2_0606.
  Dimethylallyl phosphate + Reduced FMN => Prenylated FMNH2. Dimethylallyl phosphate + Reduced FMN <=> Prenylated FMNH2 + Orthophosphate (R11225, EC 2.5.1.129). Catalysed by flavin prenyltransferase: BF3285c2_0965, BF3285c2_0966.
